Pathway: Homologous recombination - Methanothermococcus okinawensis
KEGG pathway mok03440
Organism: Methanothermococcus okinawensis (Prokaryotes > Archaea > Methanobacteriota > Methanothermococcus)
The steps and any description are KEGG's general ones. This genome's genes are matched to them by orthology.
Class: Genetic Information Processing > Replication and repair

Genes
* Metok_0671: phosphoesterase RecJ domain protein [K07462; EC 3.1.-.-]
* Metok_1136: phosphoesterase RecJ domain protein [K07462; EC 3.1.-.-]
* Metok_0123: nucleic acid binding OB-fold tRNA/helicase-type [K07466]
